Carbohydrate-active enzymes of one genome, by CAZy family (locus or protein name [GenBank protein]).
Glycoside Hydrolases (GH) in 50 proteins; GlycosylTransferases (GT) in 69 proteins; Carbohydrate Esterases (CE) in 6 proteins; Carbohydrate-Binding Modules (CBM) in 11 proteins

GH2
  TQ36_25590 [ALV59546.1]
GH3
  TQ36_08350 [ALV56263.1]
  TQ36_15015 [ALV57469.1]
  TQ36_25510 [ALV59536.1]
GH8
  TQ36_02940 [ALV55288.1]
GH13
  TQ36_31750 [ALV61478.1]
GH15
  TQ36_07980 [ALV56197.1]
  TQ36_31550 [ALV61472.1]
GH18+CBM5+CBM5
  TQ36_04410 [ALV55553.1]
GH20
  TQ36_10515 [ALV56662.1]
GH23
  TQ36_30580 [ALV60446.1]
  TQ36_11615 [ALV56870.1]
  TQ36_12310 [ALV57002.1]
  TQ36_35965 [ALV61627.1]
GH23+CBM50+CBM50
  TQ36_02370 [ALV55185.1]
GH28
  TQ36_34220 [ALV61249.1]
  TQ36_18990 [ALV58362.1]
GH31
  TQ36_25100 [ALV59463.1]
GH32
  TQ36_25910 [ALV59603.1]
GH36
  TQ36_31420 [ALV60779.1]
GH37
  TQ36_28765 (TreA) [ALV60121.1]
GH39
  TQ36_26825 [ALV59770.1]
GH42
  TQ36_34945 [ALV61382.1]
  TQ36_19110 [ALV58383.1]
GH53
  TQ36_34955 [ALV61534.1]
GH68
  TQ36_25915 [ALV59604.1]
GH73
  TQ36_11530 (FlgJ) [ALV56855.1]
GH77
  TQ36_31770 [ALV60833.1]
GH87
  TQ36_25570 [ALV60661.1]
GH92
  TQ36_21055 [ALV58730.1]
  TQ36_33905 [ALV61197.1]
  TQ36_21060 [ALV58731.1]
GH102
  TQ36_00565 [ALV57928.1]
GH103
  TQ36_14585 [ALV57393.1]
GH114
  TQ36_31415 [ALV60778.1]
GH176
  TQ36_29465 [ALV60243.1]
GHnc
  TQ36_13655 [ALV57236.1]
  TQ36_01465 [ALV55014.1]
  TQ36_20290 [ALV60590.1]
  TQ36_28660 [ALV60103.1]
  TQ36_15405 [ALV57532.1]
  TQ36_02825 [ALV55266.1]
  TQ36_05585 [ALV55764.1]
GHnc+GH13
  TQ36_31745 [ALV60830.1]
GT1
  TQ36_30330 [ALV60399.1]
  TQ36_22780 [ALV59042.1]
  TQ36_04935 [ALV55647.1]
GT2
  TQ36_02965 [ALV55293.1]
  TQ36_24795 [ALV59408.1]
  TQ36_07890 [ALV56180.1]
  TQ36_02625 [ALV55230.1]
  TQ36_18790 [ALV58325.1]
  TQ36_10180 [ALV56602.1]
  TQ36_30320 [ALV60397.1]
  TQ36_12580 [ALV57051.1]
  TQ36_31995 [ALV60870.1]
  TQ36_16275 [ALV57695.1]
  TQ36_31970 [ALV60866.1]
  TQ36_24300 [ALV59315.1]
  TQ36_05420 [ALV55733.1]
  TQ36_12615 [ALV58041.1]
  TQ36_34760 [ALV61350.1]
GT2+GH26
  TQ36_28625 [ALV60096.1]
GT4
  TQ36_19655 [ALV58485.1]
  TQ36_12630 [ALV57060.1]
  TQ36_07920 [ALV57995.1]
  TQ36_31985 [ALV60869.1]
  TQ36_16240 [ALV57690.1]
  TQ36_16205 [ALV58094.1]
  TQ36_31950 [ALV60862.1]
  TQ36_25565 [ALV60660.1]
  TQ36_12975 [ALV57122.1]
  TQ36_23360 [ALV59147.1]
  TQ36_05545 [ALV55756.1]
  TQ36_07700 [ALV56142.1]
  TQ36_23355 [ALV59146.1]
  TQ36_25560 [ALV60659.1]
  TQ36_26245 [ALV59667.1]
  TQ36_07900 [ALV56182.1]
  TQ36_20310 [ALV58601.1]
  TQ36_01705 [ALV55057.1]
  TQ36_12585 [ALV57052.1]
GT4+GT4
  TQ36_24075 [ALV59275.1]
GT9
  TQ36_31990 [ALV61482.1]
  TQ36_12565 [ALV57048.1]
  TQ36_07895 [ALV56181.1]
  TQ36_09590 [ALV56492.1]
  TQ36_14190 [ALV58071.1]
  TQ36_32005 [ALV61483.1]
  TQ36_07910 [ALV56184.1]
GT19
  TQ36_06160 [ALV55869.1]
GT20
  TQ36_26785 [ALV59764.1]
  TQ36_08245 [ALV56244.1]
  TQ36_01695 [ALV55055.1]
GT21
  TQ36_01755 [ALV55067.1]
GT25
  TQ36_26595 [ALV59730.1]
GT28
  TQ36_00690 [ALV54876.1]
GT30
  TQ36_12555 [ALV57046.1]
GT41
  TQ36_13045 [ALV57133.1]
GT51
  TQ36_00950 [ALV54927.1]
  TQ36_26325 [ALV59681.1]
  TQ36_05875 [ALV55814.1]
  TQ36_17225 [ALV57864.1]
  TQ36_18285 [ALV58234.1]
  TQ36_30970 [ALV60516.1]
GT83
  TQ36_05405 [ALV55730.1]
GT104
  TQ36_15030 [ALV57472.1]
GT107+GT107
  TQ36_16200 [ALV57685.1]
GT119
  TQ36_00685 [ALV54875.1]
  TQ36_12000 [ALV56945.1]
GT121
  TQ36_07905 [ALV56183.1]
GTnc
  TQ36_20350 [ALV58608.1]
  TQ36_23345 [ALV59144.1]
CE4
  TQ36_10225 [ALV56610.1]
  TQ36_05970 [ALV55833.1]
CE4+GH153
  TQ36_24800 [ALV60651.1]
CE9
  TQ36_10535 [ALV56666.1]
CE11
  TQ36_00725 [ALV54883.1]
  TQ36_16330 [ALV57705.1]
CBM32
  TQ36_30280 [ALV60389.1]
CBM48+GH13
  TQ36_31760 [ALV60832.1]
  TQ36_31755 [ALV60831.1]
CBM50
  TQ36_05520 [ALV55751.1]
  TQ36_23760 [ALV59217.1]
  TQ36_27600 [ALV59908.1]
  TQ36_05225 [ALV55695.1]
  TQ36_02520 [ALV55212.1]
CBM66+GH5
  TQ36_22820 [ALV59050.1]

Together, these records describe Burkholderia cenocepacia ST32.